Carnitine metabolism in Salmonella enterica subsp. enterica serovar Poona

Class: Amine and polyamine metabolism. Proteins placed by automatic annotation (unreviewed entries).

Other members. Genes: caiE (C9F07_07195, A0A4Z0PBY3)
